Pathway: Sulfur metabolism - Paramicrobacterium chengjingii
KEGG pathway mchn00920
Organism: Paramicrobacterium chengjingii (Prokaryotes > Bacteria > Actinomycetota > Paramicrobacterium)
Projected from a reference pathway through KEGG orthologs, so not all of it need apply to this organism.
Class: Metabolism > Energy metabolism

Sulfur is an essential element for life and the metabolism of organic sulfur compounds plays an important role in the global sulfur cycle. Sulfur occurs in various oxidation states ranging from +6 in sulfate to -2 in sulfide (H2S). Sulfate reduction can occur in both an energy consuming assimilatory pathway and an energy producing dissimilatory pathway. The assimilatory pathway, which is found in a wide range of organisms, produces reduced sulfur compounds for the biosynthesis of S-containing amino acids and does not lead to direct excretion of sulfide. In the dissimilatory pathway, which is restricted to obligatory anaerobic bacterial and archaeal lineages, sulfate (or sulfur) is the terminal electron acceptor of the respiratory chain producing large quantities of inorganic sulfide. Both pathways start from the activation of sulfate by reaction with ATP to form adenylyl sulfate (APS). In the assimilatory pathway APS is converted to 3'-phosphoadenylyl sulfate (PAPS) and then reduced to sulfite, and sulfite is further reduced to sulfide by the assimilatory sulfite reductase. In the dissimilatory pathway APS is directly reduced to sulfite, and sulfite is further reduced to sulfide by the dissimilatory sulfite reductase. The capacity for oxidation of sulfur is quite widespread among bacteria and archaea, comprising phototrophs and chemolithoautotrophs. The SOX (sulfur-oxidation) system is a well-known sulfur oxidation pathway and is found in both photosynthetic and non-photosynthetic sulfur-oxidizing bacteria. Green sulfur bacteria and purple sulfur bacteria carry out anoxygenic photosynthesis with reduced sulfur compounds such as sulfide and elemental sulfur, as well as thiosulfate (in some species with the SOX system), as the electron donor for photoautotrophic growth. In some chemolithoautotrophic sulfur oxidizers (such as Thiobacillus denitrificans), it has been suggested that dissimilatory sulfur reduction enzymes operate in the reverse direction, forming a sulfur oxidation pathway from sulfite to APS and then to sulfate.

Cysteine biosynthesis, serine => cysteine (module M00021, complete in this genome):
Step 1: L-Serine => O-Acetyl-L-serine. L-Serine + Acetyl-CoA <=> O-Acetyl-L-serine + CoA (R00586, EC 2.3.1.30). Catalysed by serine O-acetyltransferase: cysE (HCR76_10290).
Step 2: O-Acetyl-L-serine + Hydrogen sulfide => L-Cysteine. O-Acetyl-L-serine + Hydrogen sulfide <=> L-Cysteine + Acetate (R00897, EC 2.5.1.47). Catalysed by cysteine synthase: cysK (HCR76_10285).

Further reactions:
- O-Succinyl-L-homoserine + Hydrogen sulfide => Succinate + L-Homocysteine. O-Succinyl-L-homoserine + Hydrogen sulfide <=> L-Homocysteine + Succinate (R01288, EC 2.5.1.48). Catalysed by cystathionine gamma-synthase: HCR76_03035.
- Thiosulfate => Sulfite. Thiosulfate + Cyanide ion <=> Sulfite + Thiocyanate (R01931, EC 2.8.1.1). Catalysed by thiosulfate/3-mercaptopyruvate sulfurtransferase: HCR76_08465, HCR76_10740.
- L-Homoserine => O-Succinyl-L-homoserine. Succinyl-CoA + L-Homoserine <=> CoA + O-Succinyl-L-homoserine (R01777, EC 2.3.1.46). Catalysed by homoserine O-acetyltransferase/O-succinyltransferase: HCR76_10490.
- Alkanesulfonate => Sulfite. Alkanesulfonate + Reduced FMN + Oxygen <=> Aldehyde + FMN + Sulfite + H2O (R07210, EC 1.14.14.5). Catalysed by FMN reductase: HCR76_16890, msuE (HCR76_05045), HCR76_09845.
- Methanesulfonic acid => Sulfite. Methanesulfonic acid + Reduced FMN + Oxygen <=> FMN + Sulfite + H2O + Formaldehyde (R10206, EC 1.14.14.34, 1.14.14.5). Catalysed by FMN reductase: HCR76_16890, msuE, HCR76_09845.

Other genes on the map:
- HCR76_13135: aliphatic sulfonate ABC transporter substrate-binding protein [K15553]
- HCR76_14535: aliphatic sulfonate ABC transporter substrate-binding protein [K15553]
- HCR76_14800: ABC transporter substrate-binding protein [K15553]
- HCR76_13140: ABC transporter permease [K15554]
- HCR76_14545: ABC transporter permease [K15554]
- HCR76_14795: ABC transporter permease [K15554]
- HCR76_13130: ABC transporter ATP-binding protein [K15555; EC 7.6.2.14]
- HCR76_14540: ABC transporter ATP-binding protein [K15555; EC 7.6.2.14]
- HCR76_14790: ABC transporter ATP-binding protein [K15555; EC 7.6.2.14]

Modules complete in this genome:
- Cysteine biosynthesis, serine => cysteine (M00021)
